One subsystem of AGORA2 Actinomyces georgiae DSM 6843, a genome-scale metabolic model of Actinomyces georgiae DSM 6843, version 2.01: 26 reactions and 13 genes.

reaction | equation | compartment | EC | gene rule | PMID
(R)-2,3-Dihydroxy-3-methylpentanoate:NADP+ oxidoreductase | (R)-2,3-Dihydroxy-3-methylpentanoate + NADP+ ⇌ (R)-3-Hydroxy-3-methyl-2-oxopentanoate + H+ + NADPH | cytosol | 1.1.1.86 | g.207006.CDS.1513 or g.207006.CDS.1513 | -
(S)-2-Aceto-2-hydroxybutanoate isomerase | (S)-2-Aceto-2-hydroxybutanoate ⇌ (R)-3-Hydroxy-3-methyl-2-oxopentanoate | cytosol | 1.1.1.86, 5.4.99.3 | g.207006.CDS.1513 or g.207006.CDS.1513 | -
3-methylbutanoyl-CoA:enzyme N6-(dihydrolipoyl)lysine | dihydrolipoamide + Isovaleryl-CoA ⇌ S-(2-Methylbutanoyl)-dihydrolipoamide + CoA | cytosol | 2.3.1.168 | g.207006.CDS.1562 | -
(S)-2-methylbutanoyl-CoA:enzyme N6-(dihydrolipoyl)lysine S-(2-methylbutanoyl)transferase | 2-methylbutanoyl-CoA(4-) + dihydrolipoamide ⇌ S-(2-Methylbutanoyl)-dihydrolipoamide + CoA | cytosol | 2.3.1.168 | g.207006.CDS.1562 | -
dihydroxy-acid dehydratase (2,3-dihydroxy-3-methylbutanoate) | (R)-2,3-Dihydroxy-3-methylbutanoate → 3-methyl-2-oxobutanoate + H2O | cytosol | 4.2.1.9 | g.207006.CDS.737 | -
3-methyl-2-oxobutanoate synthase | 3-Carboxy-3-hydroxy-4-methylpentanoate + CoA + H+ ⇌ 3-methyl-2-oxobutanoate + Acetyl-CoA + H2O | cytosol | 2.3.3.13, 4.1.3.12 | g.207006.CDS.765 | -
Valine Transaminase | 2-Oxoglutarate + L-valine ⇌ 3-methyl-2-oxobutanoate + L-glutamate | cytosol | 2.6.1.42, 2.6.1.6 | g.207006.CDS.847 | -
Isoleucine Transaminase | 2-Oxoglutarate + L-isoleucine ⇌ 3-methyl-2-oxopentanoate + L-glutamate | cytosol | 2.6.1.42 | g.207006.CDS.847 | -
2-oxoisovalerate dehydrogenase (acylating; 3-methyl-2-oxopentanoate) | 3-methyl-2-oxopentanoate + CoA + NAD+ → 2-methylbutanoyl-CoA(4-) + CO2 + NADH | cytosol | 1.2.1.25 | - | -
(S)-2-methylbutanoyl-CoA:oxygen 2,3-oxidoreductase | 2 2-methylbutanoyl-CoA(4-) + O2 → 2 2-methylcrotonoyl-CoA(4-) + 2 H2O | cytosol | 1.3.8.1 | g.207006.CDS.820 | -
Leucine Transaminase | 2-Oxoglutarate + L-leucine ⇌ 4-methyl-2-oxopentanoate + L-glutamate | cytosol | 2.6.1.42, 2.6.1.6, 2.6.1.67 | g.207006.CDS.847 | -
Dihydroxy-acid dehydratase (2,3-dihydroxy-3-methylpentanoate) | (R)-2,3-Dihydroxy-3-methylpentanoate → 3-methyl-2-oxopentanoate + H2O | cytosol | 4.2.1.9 | g.207006.CDS.737 | -
2-methylpropanoyl-coa[c]:enzyme N6-(dihydrolipoyl)lysine | dihydrolipoamide + isobutyryl-CoA(4-) ⇌ S-(2-Methylpropanoyl)-dihydrolipoamide + CoA | cytosol | 2.3.1.168 | g.207006.CDS.1562 | -
3-isopropylmalate dehydrogenase (EC 1.1.1.85) | 3-Carboxy-2-hydroxy-4-methylpentanoate + NAD+ ⇌ 3-Carboxy-4-methyl-2-oxopentanoate + H+ + NADH | cytosol | 1.1.1.85 | g.207006.CDS.1721 or g.207006.CDS.1721 | -
2-Oxo-4-methyl-3-carboxypentanoate decarboxylation | 3-Carboxy-4-methyl-2-oxopentanoate + H+ → 4-methyl-2-oxopentanoate + CO2 | cytosol | 1.1.1.85 | g.207006.CDS.1721 | -
3-isopropylmalate dehydratase | 3-Carboxy-2-hydroxy-4-methylpentanoate ⇌ 2-Isopropylmaleate + H2O | cytosol | 4.2.1.33 | g.207006.CDS.45 or g.207006.CDS.506 or (g.207006.CDS.45 and g.207006.CDS.506) | -
2-isopropylmalate hydratase | 2-Isopropylmaleate + H2O ⇌ 3-Carboxy-3-hydroxy-4-methylpentanoate | cytosol | 4.2.1.33 | g.207006.CDS.45 or g.207006.CDS.506 or (g.207006.CDS.45 and g.207006.CDS.506) | -
ketol-acid reductoisomerase (2,3-dihydroxy-3-methylbutanoate) | (R)-2,3-Dihydroxy-3-methylbutanoate + NADP+ ⇌ (S)-2-Acetolactate + H+ + NADPH | cytosol | 1.1.1.86 | g.207006.CDS.1513 or g.207006.CDS.1513 | -
2-Acetolactate pyruvate-lyase (carboxylating) | (S)-2-Acetolactate + Thiamine diphosphate ⇌ Hydroxy ethyl Thiamin diphosphate + Pyruvate | cytosol | 2.2.1.6 | g.207006.CDS.1388 and g.207006.CDS.1931 | -
(S)-2-Aceto-2-hydroxybutanoate pyruvate-lyase (carboxylating) | 2-Oxobutanoate + Hydroxy ethyl Thiamin diphosphate ⇌ (S)-2-Aceto-2-hydroxybutanoate + Thiamine diphosphate | cytosol | 2.2.1.6 | g.207006.CDS.1388 and g.207006.CDS.1931 | -
pyruvatethiamin diphosphate acetaldehydetransferase | H+ + Pyruvate + Thiamine diphosphate → CO2 + Hydroxy ethyl Thiamin diphosphate | cytosol | 2.2.1.6 | (g.207006.CDS.1931 and g.207006.CDS.1388) or g.207006.CDS.1755 | -
Lipoamide synthase | S-Acetyldihydrolipoamide + Thiamine diphosphate → Hydroxy ethyl Thiamin diphosphate + lipoamide | cytosol | 1.2.4.1 | g.207006.CDS.1755 | -
(S)-2-Acetolactate isomerase | (S)-2-Acetolactate ⇌ 2-Oxo-3-hydroxyisovalerate | cytosol | 5.4.99.3, 1.1.1.86 | g.207006.CDS.1513 | -
ketol-acid reductoisomerase (2,3-dihydroxy-3-methylbutanoate) | (R)-2,3-Dihydroxy-3-methylbutanoate + NADP+ ⇌ 2-Oxo-3-hydroxyisovalerate + H+ + NADPH | cytosol | 1.1.1.86 | g.207006.CDS.1513 or g.207006.CDS.1513 | -
methylmalonate-semialdehyde dehydrogenase | 2-methyl-3-oxopropanoate + CoA + NAD+ → CO2 + NADH + Propanoyl-CoA | cytosol | 1.2.1.27 | g.207006.CDS.235 | -
methylmalonate-semialdehyde dehydrogenase (malonic semialdehyde) | CoA + 3-oxopropanoate + NAD+ → Acetyl-CoA + CO2 + NADH | cytosol | 1.2.1.27 | g.207006.CDS.235 | -

Genes: g.207006.CDS.1513, g.207006.CDS.1562, g.207006.CDS.765, g.207006.CDS.1388, g.207006.CDS.1931, g.207006.CDS.1755, g.207006.CDS.820, g.207006.CDS.737, g.207006.CDS.847, g.207006.CDS.1721, g.207006.CDS.45, g.207006.CDS.506, g.207006.CDS.235

Subsystem: Valine, leucine, and isoleucine metabolism